Organism: Janibacter indicus YFY001, genome GCF_001889125.1 (Actinomycetota); 16 of 23 orthologous groups of one pathway present.

- AroG2, 3-deoxy-D-arabino-heptulosonate 7-phosphate (DAHP) synthase (COG3200; EC 2.5.1.54): ASJ30_RS06725 (WP_072624422.1, 441 aa)
  D-erythrose 4-phosphate + phosphoenolpyruvate + H2O = 7-phospho-2-dehydro-3-deoxy-D-arabino-heptonate + phosphate
- AroB, 3-dehydroquinate synthetase (COG0337; EC 4.2.3.4): ASJ30_RS08850 (WP_072624772.1, 356 aa)
  7-phospho-2-dehydro-3-deoxy-D-arabino-heptonate = 3-dehydroquinate + phosphate
- AroQ, 3-dehydroquinate dehydratase (COG0757; EC 4.2.1.10): ASJ30_RS13975 (WP_226282714.1, 146 aa)
  3-dehydroquinate = 3-dehydroshikimate + H2O
- AroE, Shikimate 5-dehydrogenase (COG0169; EC 1.1.1.25): ASJ30_RS08865 (WP_236953353.1, 281 aa)
  shikimate + NADP(+) = 3-dehydroshikimate + NADPH + H(+)
- AroK, Shikimate kinase (COG0703; EC 2.7.1.71): ASJ30_RS08855 (WP_072624773.1, 171 aa)
  shikimate + ATP = 3-phosphoshikimate + ADP + H(+)
- AroA, 5-enolpyruvylshikimate-3-phosphate synthase (COG0128; EC 2.5.1.19): ASJ30_RS03915 (WP_072623939.1, 432 aa)
  3-phosphoshikimate + phosphoenolpyruvate = 5-O-(1-carboxyvinyl)-3-phosphoshikimate + phosphate
- AroC, Chorismate synthase (COG0082; EC 4.2.3.5): ASJ30_RS08860 (WP_072626228.1, 409 aa)
  5-O-(1-carboxyvinyl)-3-phosphoshikimate = chorismate + phosphate
- PheA, Chorismate mutase (COG1605; EC 5.4.99.5): ASJ30_RS04935 (WP_072624112.1, 105 aa)
  chorismate = prephenate
- PheA2, Prephenate dehydratase (COG0077; EC 4.2.1.51): ASJ30_RS00370 (WP_072623350.1, 310 aa)
  prephenate + H(+) = 3-phenylpyruvate + CO2 + H2O
- TyrA, Prephenate dehydrogenase (COG0287; EC 1.3.1.12): ASJ30_RS07415 (WP_072624532.1, 374 aa)
  prephenate + NAD(+) = 3-(4-hydroxyphenyl)pyruvate + CO2 + NADH
- TrpE, Anthranilate/para-aminobenzoate synthases component I (COG0147): ASJ30_RS07120 (WP_072624486.1, 340 aa), ASJ30_RS08650 (WP_072624736.1, 523 aa)
- PabA, Anthranilate/para-aminobenzoate synthase component II (glutamine amidotransferase) (COG0512): ASJ30_RS00200 (WP_072623322.1, 218 aa)
- TrpD, Anthranilate phosphoribosyltransferase glycosyltransferase domain (COG0547; EC 2.4.2.18): ASJ30_RS06640 (WP_072624410.1, 354 aa)
  N-(5-phospho-beta-D-ribosyl)anthranilate + diphosphate = 5-phospho-alpha-D-ribose 1-diphosphate + anthranilate
- TrpC, Indole-3-glycerol phosphate synthase (COG0134; EC 4.1.1.48): ASJ30_RS08640 (WP_072624734.1, 262 aa)
  1-(2-carboxyphenylamino)-1-deoxy-D-ribulose 5-phosphate + H(+) = (1S,2R)-1-C-(indol-3-yl)glycerol 3-phosphate + CO2 + H2O
- TrpA, Tryptophan synthase alpha chain (COG0159; EC 4.2.1.20): ASJ30_RS08630 (WP_072624732.1, 265 aa)
  (1S,2R)-1-C-(indol-3-yl)glycerol 3-phosphate + L-serine = D-glyceraldehyde 3-phosphate + L-tryptophan + H2O
- TrpB, Tryptophan synthase beta chain (COG0133; EC 4.2.1.20): ASJ30_RS08635 (WP_072624733.1, 406 aa)
  (1S,2R)-1-C-(indol-3-yl)glycerol 3-phosphate + L-serine = D-glyceraldehyde 3-phosphate + L-tryptophan + H2O
Not found in this genome: AroGA (COG2876), AroG1 (COG0722), AroD (COG0710), AroK2 (COG1685), AroH (COG4401), TrpF (COG0135), TrpB2 (COG1350)

Pathway or system: Aromatic amino acid biosynthesis.
